EMBL GEMs Moheibacter sediminis CGMCC 1 12708, a genome-scale metabolic model of Moheibacter sediminis CGMCC 1 12708: subsystems with one or two reactions
The model file names no subsystems; reactions are grouped by the subsystem or pathway that their identifiers have in BiGG, VMH, KEGG or MetaCyc, so a group may be only a fragment of its pathway.

Ubiquinone and other terpenoid-quinone biosynthesis
- 2-Oxoglutarate + H+ + Isochorismate => 2-Succinyl-6-hydroxy-2,4-cyclohexadiene-1-carboxylate + CO2 + Pyruvate in the cytosol. 2 succinyl 6 hydroxy 2 4 cyclohexadiene 1 carboxylate synthase (EC 2.2.1.9, 2.5.1.64, 4.1.1.71), encoded by WP_084017166.1.

Urea cycle and metabolism of amino groups
- 4-Aminobutanal + H2O + NADP+ => 4-Aminobutanoate + 2 H+ + NADPH in the cytosol. 4-Aminobutyraldehyde:NAD+ oxidoreductase (EC 1.2.1.3), encoded by WP_084017161.1.

Aminosugars metabolism
- N-Acetyl-D-glucosamine 6-phosphate <=> N-Acetyl-D-glucosamine 1-phosphate in the cytosol. Phosphoacetylglucosamine mutase (EC 5.4.2.3), no gene assigned.

Fatty Acid Degradation
- Crotonoyl-CoA + H+ + NADH => Butanoyl-CoA + NAD+ in the cytosol. Acyl-CoA dehydrogenase (butanoyl-CoA) (EC 1.3.99.2), encoded by WP_084016751.1 or WP_084016821.1 or WP_084018329.1.
- H+ + Trans-Hex-2-enoyl-CoA + NADH => Hexanoyl-CoA (n-C6:0CoA) + NAD+ in the cytosol. Acyl-CoA dehydrogenase (hexanoyl-CoA) (EC 1.3.1.44), encoded by WP_084016751.1.

Vitamins and Cofactor Biosynthesis
- CoA + H2O => 2 H+ + Pantetheine 4'-phosphate + Adenosine 3',5'-bisphosphate in the cytosol. Acyl Carrier Protein Synthase (EC 3.6.1.-), encoded by WP_084018635.1.
- D-4'-Phosphopantothenate + CTP + L-Cysteine => N-((R)-4-Phosphopantothenoyl)-L-cysteine + CDP + H+ + Phosphate in the cytosol. Phosphopantothenate-cysteine ligase (EC 6.3.2.5), encoded by WP_084017024.1.

Pyruvate metabolism
- Acetate + ATP + CoA => Acetyl-CoA + AMP + Diphosphate in the cytosol. Acetyl-CoA synthetase (EC 6.2.1.1), encoded by WP_084017141.1.

Propanoate metabolism
- ATP + CoA + Propionate (n-C3:0) => AMP + Propanoyl-CoA + Diphosphate in the cytosol. Acetyl-CoA synthase (propionate) (EC 6.2.1.17), encoded by WP_084017140.1.

Nucleotides and nucleic acids
- ATP + Deoxycytidine => ADP + DCMP + H+ in the cytosol. Deoxycytidine kinase (EC 2.7.1.145, 2.7.1.213, 2.7.1.74), encoded by WP_084017940.1.

Nucleotides
- DAMP + DATP <=> 2 DADP in the cytosol. Adenylate kinase (d form), encoded by WP_084017096.1.

IMP Biosynthesis
- 5-amino-1-(5-phospho-D-ribosyl)imidazole + CO2 <=> 5-amino-1-(5-phospho-D-ribosyl)imidazole-4-carboxylate + H+ in the cytosol. Phosphoribosylaminoimidazole carboxylase (EC 4.1.1.21), encoded by WP_084016780.1 or (WP_084016779.1 and WP_084016780.1).

TCA cycle
- NAD+ + Dihydrolipoamide => H+ + NADH + Lipoamide in the cytosol. Pyruvate dehydrogenase (dihydrolipoamide dehydrogenase) reversible (EC 1.8.1.4), encoded by WP_084016268.1 or WP_084017882.1.
- 2-Oxoglutarate + H+ + Lipoamide <=> CO2 + S Succinyldihydrolipoamide in the cytosol. Oxoglutarate dehydrogenase (lipoamide) (EC 1.2.4.2), encoded by WP_084017079.1.

Amino Acid Metabolism
- L-Alanine + H2O + NAD+ => H+ + NADH + Ammonium + Pyruvate in the cytosol. L-alanine dehydrogenase (EC 1.4.1.1), encoded by WP_084017098.1.
- N2-Acetyl-L-ornithine + L-Glutamate <=> N-Acetyl-L-glutamate + Ornithine in the cytosol. Ornithine transacetylase (EC 2.3.1.35), no gene assigned.

Redox Metabolism
- Hydrogen peroxide + Methanol => Formaldehyde + 2 H2O in the cytosol. Peroxidase (multiple substrates) (EC 1.11.1.7), encoded by WP_084017348.1.
- Formaldehyde + H2O + NAD+ => Formate + 2 H+ + NADH in the cytosol. Aldehyde dehydrogenase  formaldehyde  NAD (EC 1.2.1.46), encoded by WP_084017451.1.

Starch metabolism
- 199 H2O + Amylose (n=300 repeat units, alpha-1,4-glc) => 100 D-Glucose + 100 Maltose in the extracellular space. Amylose hydrolysis by alpha-1,4-amylase, encoded by WP_084018260.1.

Phenylalanine, tyrosine and tryptophan biosynthesis
- Chorismate + Ammonium => Anthranilate + H+ + H2O + Pyruvate in the cytosol. Anthranilate synthase 2 (EC 4.1.3.27), encoded by WP_084015795.1 and WP_084015973.1.

cyanophycin metabolism
- 2 H2O + Cyanophycin (multi-Larginyl-poli [L--aspartic acid]) polimer (n+2) => L-Arginine + L-Aspartate + Cyanophycin (multi-Larginyl-poli [L--aspartic acid]) polimer (n) in the cytosol. Cyanophycinase, encoded by WP_084017395.1.
- L-Arginine + L-Aspartate + 2 ATP + Cyanophycin (multi-Larginyl-poli [L--aspartic acid]) polimer (n) => 2 ADP + 2 H+ + 2 Phosphate + Cyanophycin (multi-Larginyl-poli [L--aspartic acid]) polimer (n+2) in the cytosol. Cyanophycin sinthetase, encoded by WP_084017394.1.

Purine metabolism
- ATP + Deoxyadenosine => ADP + DAMP + H+ in the cytosol. Deoxyadenosine kinase (EC 2.7.1.76), encoded by WP_084017940.1.

Folate biosynthesis
- Dihydroneopterin => Glycolaldehyde + 2 Amino 4 hydroxy 6 hydroxymethyl 7 8 dihydropteridine in the cytosol. Dihydroneopterin aldolase, encoded by WP_084018170.1.
- Chorismate + Ammonium => 4-amino-4-deoxychorismate + H2O in the cytosol. PABB (EC 2.6.1.85), encoded by WP_084017533.1.

UTP/CTP de novo Synthesis
- (S)-Dihydroorotate + Menaquinone 6 <=> Orotate + Menaquinol 6 in the cytosol. DHORD3 (EC 1.3.3.1), encoded by WP_084016494.1.

Tetrahydrobiopterin
- H+ + NADH + 6,7-Dihydrobiopterin => NAD+ + Tetrahydrobiopterin in the cytosol. 6,7-dihydropteridine reductase (EC 1.5.1.34), encoded by WP_084017703.1.

Polyprenyl Metabolism
- Farnesyl diphosphate + 7 Isopentenyl diphosphate => 7 Diphosphate + All trans Decaprenyl diphosphate in the cytosol. Decaprenyl synthase (EC 2.5.1.91), encoded by WP_084015415.1.
- Isopentenyl diphosphate + All trans Decaprenyl diphosphate => Diphosphate + Undecaprenyl diphosphate in the cytosol. Undecaprenyl-diphosphate synthase, encoded by WP_084015415.1.

Cellulose Metabolism
- 124 H2O + Celluose (n=500 repeating units, beta-1,4 glc) => 125 Cellulose (n=4 repeating units) in the extracellular space. Endoglucanase (beta-1,4 glc) (extracellular), encoded by WP_084015355.1.

Fatty acid activation
- ATP + CoA + Hexadecanoate (n-C16:0) => AMP + Palmitoyl-CoA (n-C16:0CoA) + Diphosphate in the cytosol. Fatty acid  CoA ligase  hexadecanoate (EC 6.2.1.3), encoded by WP_084016284.1.
- ATP + CoA + Hexadecenoate (n-C16:1) => AMP + Hexadecenoyl-CoA (n-C16:1CoA) + Diphosphate in the cytosol. Fatty acid  CoA ligase  hexadecenoate, no gene assigned.

Energy Metabolism
- 2 Fe3+ [extracellular space] + Ubiquinol [cytosol] => 2 Fe2+ [extracellular space] + 2 H+ [extracellular space] + Ubiquinone [cytosol]. Quinon:iron(III) oxidoreductase, no gene assigned.
- 3 H+ [cytosol] + NADH [cytosol] + Ubiquinone [cytosol] => NAD+ [cytosol] + 2 H+ [extracellular space] + Ubiquinol [cytosol]. NADH dehydrogenase, encoded by WP_084017614.1.

Carbohydrates and related molecules
- H2O + Formamide => Formate + Ammonium in the cytosol. FORAMD (EC 3.5.1.49), no gene assigned.
- Beta D glucose 6 phosphate <=> Beta D Glucose 1 phosphate in the cytosol. B phosphoglucomutase (EC 5.4.2.6), encoded by WP_084018122.1.

Galactose metabolism
- Alpha-D-Galactose 1-phosphate + H+ + UTP <=> Diphosphate + UDPgalactose in the cytosol. Galactose 1 phosphate uridylyltransferase (EC 2.7.7.64), no gene assigned.

Glycine, serine and threonine metabolism
- Glycine + H+ + Lipoylprotein => CO2 + S Aminomethyldihydrolipoylprotein in the cytosol. Glycine-cleavage complex (EC 1.4.4.2), encoded by WP_084017256.1.

One carbon pool by folate
- 5,6,7,8-Tetrahydrofolate + S Aminomethyldihydrolipoylprotein => 5,10-Methylenetetrahydrofolate + Ammonium + Dihydrolipolprotein in the cytosol. Glycine cleavage complex (EC 2.1.2.10), encoded by WP_084017119.1 or (WP_084017119.1 and WP_084017624.1).

Glycogen Metabolism
- 1124 H2O + Glycogen (n=1500 repeat units) (glc alpha 1,4/6 glc) => 750 D-Glucose + 375 Maltose in the extracellular space. Glycogen hydrolysis by samylases, encoded by WP_084018260.1.

Glutathione metabolism
- 2 Reduced glutathione + Hydrogen peroxide => Oxidized glutathione + 2 H2O in the cytosol. Glutathione peridoxase (EC 1.11.1.9), encoded by WP_084017946.1.

Butanoate metabolism
- CO2 + H2O <=> H+ + Bicarbonate in the cytosol. HCO3 equilibration reaction (EC 4.2.1.1), encoded by WP_084017706.1 or WP_084017707.1 (can also be spontaneous).

Terpenoid backbone biosynthesis
- Hydroxymethylglutaryl CoA => Acetoacetate + Acetyl-CoA in the cytosol. Hydroxymethylglutaryl-CoA lyase (EC 4.1.3.4), encoded by WP_084018615.1.

Fatty acid elongation
- Acetyl-CoA + 20 H+ + 7 Malonyl-CoA + 14 NADPH => 7 CO2 + 8 CoA + 6 H2O + Hexadecanoate (n-C16:0) + 14 NADP+ in the cytosol. B-ketoacyl synthetase (palmitate, n-C16:0) (EC 2.3.1.85), encoded by WP_084015837.1 and WP_084016689.1.

Channel-type facilitator
- Potassium [cytosol] + H+ [extracellular space] => H+ [cytosol] + Potassium [extracellular space]. Potassium transport out via proton antiport, encoded by WP_084016294.1 or WP_084016296.1 or WP_084016298.1 or WP_084016300.1 or WP_084016303.1 or WP_084016305.1.

Respiratory chain
- D-Lactate + Menaquinone 6 => Pyruvate + Menaquinol 6 in the cytosol. LDH D1, no gene assigned.

Laminarine Metabolism
- 14 H2O + Laminarin (n=30 repeat units, beta -1,3 glc) => 15 Laminaribiose in the extracellular space. Laminarinase (extracellular), encoded by WP_084018474.1.

Starch and sucrose metabolism
- H2O + Maltose => 2 D-Glucose in the cytosol. Alpha glucosidase (EC 3.2.1.20), encoded by WP_084018118.1.
- Maltose + Phosphate => D-Glucose + Beta D Glucose 1 phosphate in the cytosol. Maltose phosphorylase (EC 2.4.1.8), encoded by WP_084018120.1.

Fructose and mannose metabolism
- GTP + H+ + D-Mannose 1-phosphate => GDP-D-mannose + Diphosphate in the cytosol. Mannose 1 phosphate guanylyltransferase (EC 2.7.7.13), encoded by WP_084016695.1.

1 2 Propanediol Catabolism
- CoA + NAD+ + Propanal <=> H+ + NADH + Propanoyl-CoA in the cytosol. Methylmalonate-semialdehyde dehydrogenase (propanol) (EC 1.2.1.87), no gene assigned.

Nicotinate and nicotinamide metabolism
- H+ + Nicotinate + 5-Phospho-alpha-D-ribose 1-diphosphate => Nicotinate D-ribonucleotide + Diphosphate in the cytosol. NAPRTase (EC 2.4.2.11), encoded by WP_084017350.1.

Other
- H+ + Ammonia <=> Ammonium in the cytosol. Ammomnium proton dissociation, spontaneous (no gene).

Biomass and maintenance functions
- ATP + H2O => ADP + H+ + Phosphate in the cytosol. Nucleoside-triphosphatase (ATP) (EC 3.6.4.9), encoded by WP_084016417.1 or WP_084017401.1 or WP_084018864.1.
- ATP + H2O => ADP + H+ + Phosphate in the cytosol. ATP maintenance requirement (EC 3.6.1.15, 3.6.1.3, 3.6.1.5), spontaneous (no gene).

Nitrite metabolism
- Nitrate + Reduced thioredoxin => H2O + Nitrite + Oxidized thioredoxin in the cytosol. NTRARz, encoded by WP_084017398.1.

Arabinogalactan biosynthesis
- DTDP-L-rhamnose + Undecaprenyl diphospho N-acetyl-glucosamine => DTDP + H+ + Rhamanosyl-N-acetylglucosamyl-undecaprenyl diphosphate in the cytosol. Rhamnosyltransferase (LPS O16 antigen biosynthesis), encoded by WP_084019063.1.

Photorespiration/Glyoxylate Degredation
- H+ + Oxalate => CO2 + Formate in the cytosol. Oxalate decarboxylase (EC 4.1.1.2), encoded by WP_084016934.1.

Gluconeogenesis
- H+ + Pyruvate + Lipoamide => CO2 + S-Acetyldihydrolipoamide in the cytosol. Pyruvate dehydrogenase (lipoamide) (EC 1.2.4.1), encoded by WP_084017882.1.
- CoA + S-Acetyldihydrolipoamide <=> Acetyl-CoA + Dihydrolipoamide in the cytosol. Pyruvate dehydrogenase (dihydrolipoamide) reversible (EC 2.3.1.12), no gene assigned.

Homogentisate Pathway
- O2 + L-Phenylalanine + Tetrahydrobiopterin => H2O + L-Tyrosine + 6,7-Dihydrobiopterin in the cytosol. L-Phenylalanine,tetrahydrobiopterin:oxygen oxidoreductase (4-hydroxylating) Phenylalanine, tyrosine and tryptophan biosynthesis EC:1.14.16.1, encoded by WP_084016866.1.

Respiration
- ATP + Diphosphate => ADP + Inorganic triphosphate in the cytosol. Polyphosphate kinase, encoded by WP_084016377.1 or WP_084016987.1.
- ATP + Phosphate => ADP + Diphosphate in the cytosol. Polyphosphate kinase, encoded by WP_084016377.1 or WP_084016987.1.

Vitamin B6 metabolism
- O2 + Pyridoxine => Hydrogen peroxide + Pyridoxal in the cytosol. Pyridoxine oxidase (EC 1.4.3.5), encoded by WP_084017982.1.

Pyridoxine Metabolism
- 2 Hydrogen peroxide + Pyridoxamine => 2 H2O + Ammonium + 0.5 O2 + Pyridoxal in the cytosol. Pyridoxal oxidase (EC 1.4.3.5), encoded by WP_084017982.1.

Phosphate and sulfur
- 4 H+ + 3 NADPH + Sulfite => 3 H2O + Hydrogen sulfide + 3 NADP+ in the cytosol. Sulfite reductase  NADPH2 (EC 1.8.1.2), no gene assigned.

Lipopolysaccharide biosynthesis
- DTDP-L-rhamnose + NADP+ <=> DTDP-4-dehydro-6-deoxy-L-mannose + H+ + NADPH in the cytosol. DTDP-4-dehydrorhamnose reductase (EC 1.1.1.133), encoded by WP_084015420.1.

Cofactor and Prosthetic Group Metabolism
- Hydrogen peroxide + Reduced thioredoxin => 2 H2O + Oxidized thioredoxin in the cytosol. Hydrogen peroxide reductase (thioredoxin) (EC 1.11.1.16), encoded by WP_084015737.1 and WP_084018077.1.

Aminosugar metabolism
- H2O + UDP-N-acetyl-D-glucosamine => N-Acetyl-D-mannosamine + H+ + UDP in the cytosol. UDP-N-acetyl-D-glucosamine 2-epimerase (Hydrolysis) (EC 5.1.3.7), encoded by WP_084018269.1.